Organism: Streptomonospora salina. Proteins placed by automatic annotation (unreviewed entries).

Sub-pathway: UDP-N-acetyl-alpha-D-glucosamine from N-acetyl-alpha-D-glucosamine 1-phosphate
Step 1 of 1: UDP-N-acetylglucosamine diphosphorylase (EC 2.7.7.23); glucosamine-1-phosphate N-acetyltransferase (EC 2.3.1.157). Genes: glmU (HNR25_003273, A0A841E983)
  N-acetyl-alpha-D-glucosamine 1-phosphate + UTP + H(+) = UDP-N-acetyl-alpha-D-glucosamine + diphosphate [RHEA:13509]
  alpha-D-glucosamine 1-phosphate + acetyl-CoA = N-acetyl-alpha-D-glucosamine 1-phosphate + CoA + H(+) [RHEA:13725]

Pathway: UDP-N-acetyl-alpha-D-glucosamine biosynthesis (nucleotide-sugar biosynthesis) in Streptomonospora salina.
